Thiamine diphosphate biosynthesis in Targowskia paracuniculus

Class: Cofactor biosynthesis. Proteins placed by automatic annotation (unreviewed entries).

Sub-pathway: thiamine diphosphate from thiamine phosphate
Step 1 of 1: thiamine-phosphate kinase (EC 2.7.4.16). Genes: thiL (B0187_04205, A0A1T0AV36)
  thiamine phosphate + ATP = thiamine diphosphate + ADP [RHEA:15913]

Not placed at a step:
Member: tRNA uracil 4-sulfurtransferase (EC 2.8.1.4). Genes: thiI (B0187_07450, A0A1T0AQQ6)
  [ThiI sulfur-carrier protein]-S-sulfanyl-L-cysteine + a uridine in tRNA + 2 reduced [2Fe-2S]-[ferredoxin] + ATP + H(+) = [ThiI sulfur-carrier protein]-L-cysteine + a 4-thiouridine in tRNA + 2 oxidized [2Fe-2S]-[ferredoxin] + AMP + diphosphate [RHEA:24176]
  [ThiS sulfur-carrier protein]-C-terminal Gly-Gly-AMP + S-sulfanyl-L-cysteinyl-[cysteine desulfurase] + AH2 = [ThiS sulfur-carrier protein]-C-terminal-Gly-aminoethanethioate + L-cysteinyl-[cysteine desulfurase] + A + AMP + 2 H(+) [RHEA:43340]
